Porphyrin metabolism - Oleidesulfovibrio alaskensis
KEGG pathway dde00860
Organism: Oleidesulfovibrio alaskensis (Prokaryotes > Bacteria > Thermodesulfobacteriota > Oleidesulfovibrio)
Derived from the reference map by orthology, which does not show that the pathway is active here.
Class: Metabolism > Metabolism of cofactors and vitamins

Porphyrins are a group of chemical compounds with the backbone ring structure consisting of four linked pyrrole units. Metal complexes of porphyrins, as well as those of corrinoids with the one-carbon shorter ring structure, play important biological roles. They include iron-containing heme, magnesium-containing chlorophyll, nickel-containing coenzyme F430 and cobalt-containing cobamide (such as vitamin B12 coenzyme) as shown in this map.

Heme biosynthesis, archaea, siroheme => heme (module M00847, complete in this genome)
(1) Siroheme => 12,18-Didecarboxysiroheme. Siroheme <=> 12,18-Didecarboxysiroheme + 2 CO2 (R12000, EC 4.1.1.111). Catalysed by siroheme decarboxylase: Dde_2578, Dde_3179.
(2) 12,18-Didecarboxysiroheme <=> Fe-coproporphyrin III (R12001). Catalysed by Fe-coproporphyrin III synthase: Dde_2575.
(3) Fe-coproporphyrin III => Heme. Fe-coproporphyrin III + 2 S-Adenosyl-L-methionine <=> Heme + 2 CO2 + 2 5'-Deoxyadenosine + 2 L-Methionine (R12002, EC 1.3.98.6). Catalysed by AdoMet-dependent heme synthase: Dde_2577.

Cobalamin biosynthesis, anaerobic, uroporphyrinogen III => sirohydrochlorin => cobyrinate a,c-diamide (module M00924, partly present)
(1) Uroporphyrinogen III => Precorrin 2. 2 S-Adenosyl-L-methionine + Uroporphyrinogen III <=> 2 S-Adenosyl-L-homocysteine + Precorrin 2 (R03194, EC 2.1.1.107). Catalysed by uroporphyrinogen III methyltransferase / synthase: Dde_2837.
(2) Precorrin 2 => Sirohydrochlorin. Precorrin 2 + NAD+ <=> Sirohydrochlorin + NADH + H+ (R03947, EC 1.3.1.76). Catalysed by precorrin-2 dehydrogenase: Dde_2023.
(3) Sirohydrochlorin => Cobalt-sirohydrochlorin. Sirohydrochlorin + Cobalt ion <=> Cobalt-sirohydrochlorin + 2 H+ (R05807, EC 4.99.1.3). Catalysed by sirohydrochlorin cobaltochelatase: Dde_3103, Dde_2181.
(4) Cobalt-sirohydrochlorin => Cobalt-factor III. Cobalt-sirohydrochlorin + S-Adenosyl-L-methionine <=> Cobalt-factor III + S-Adenosyl-L-homocysteine (R05808, EC 2.1.1.151). Catalysed by precorrin-2/cobalt-factor-2 C20-methyltransferase: Dde_3107.
(5) Cobalt-factor III => Cobalt-precorrin 4. S-Adenosyl-L-methionine + Cobalt-factor III + Reduced acceptor <=> S-Adenosyl-L-homocysteine + Cobalt-precorrin 4 + Acceptor (R11580, EC 2.1.1.272). Catalysed by cobalt-precorrin 5A hydrolase / cobalt-factor III methyltransferase / precorrin-3B C17-methyltransferase: Dde_3181.
(6) Cobalt-precorrin 4 => Cobalt-precorrin 5A. Cobalt-precorrin 4 + S-Adenosyl-L-methionine <=> Cobalt-precorrin 5A + S-Adenosyl-L-homocysteine (R05810, EC 2.1.1.271). Catalysed by precorrin-4/cobalt-precorrin-4 C11-methyltransferase: Dde_0801.
(7) Cobalt-precorrin 5A => Cobalt-precorrin 5B. Cobalt-precorrin 5A + H2O <=> Cobalt-precorrin 5B + Acetaldehyde (R07772, EC 3.7.1.12). Catalysed by cobalt-precorrin 5A hydrolase / cobalt-factor III methyltransferase / precorrin-3B C17-methyltransferase: Dde_3181.
(8) Cobalt-precorrin 5B => Cobalt-precorrin 6. Cobalt-precorrin 5B + S-Adenosyl-L-methionine <=> Cobalt-precorrin 6 + S-Adenosyl-L-homocysteine (R07773, EC 2.1.1.195). Catalysed by cobalt-precorrin-5B (C1)-methyltransferase: Dde_0804.
(9) Cobalt-precorrin 6 => Cobalt-dihydro-precorrin 6. Reaction R05812. No gene is listed for this step.
(10) Cobalt-dihydro-precorrin 6 => Cobalt-precorrin 7. Cobalt-dihydro-precorrin 6 + S-Adenosyl-L-methionine <=> Cobalt-precorrin 7 + S-Adenosyl-L-homocysteine + CO2 (R07774, EC 2.1.1.196). Catalysed by precorrin-6B C5,15-methyltransferase / cobalt-precorrin-6B C5,C15-methyltransferase: Dde_0803.
(11) Cobalt-precorrin 7 => Cobalt-precorrin 8. Cobalt-precorrin 7 + S-Adenosyl-L-methionine <=> Cobalt-precorrin 8 + S-Adenosyl-L-homocysteine (R07775, EC 2.1.1.289). Catalysed by precorrin-6B C5,15-methyltransferase / cobalt-precorrin-6B C5,C15-methyltransferase: Dde_0803.
(12) Cobalt-precorrin 8 <=> Cobyrinate (R05814, EC 5.4.99.60). Catalysed by precorrin-8X/cobalt-precorrin-8 methylmutase: Dde_0342.
(13) Cobyrinate => Cob(II)yrinate a,c diamide. Cobyrinate + 2 L-Glutamine + 2 ATP + 2 H2O <=> Cob(II)yrinate a,c diamide + 2 L-Glutamate + 2 ADP + 2 Orthophosphate (R05815, EC 6.3.5.11). Catalysed by cobyrinic acid a,c-diamide synthase: Dde_0343, Dde_0529.

Cobalamin biosynthesis, cobyrinate a,c-diamide => cobalamin (module M00122, partly present)
(1) Cob(II)yrinate a,c diamide => Adenosyl cobyrinate a,c diamide. 2 ATP + 2 Cob(II)yrinate a,c diamide + [Reduced NADPH---hemoprotein reductase] <=> 2 Triphosphate + 2 Adenosyl cobyrinate a,c diamide + [Oxidized NADPH---hemoprotein reductase] (R12184, EC 2.5.1.17). Catalysed by cob(I)alamin adenosyltransferase: Dde_1669.
(2) Adenosyl cobyrinate a,c diamide => Adenosyl cobyrinate hexaamide. Adenosyl cobyrinate a,c diamide + 4 L-Glutamine + 4 ATP + 4 H2O <=> Adenosyl cobyrinate hexaamide + 4 L-Glutamate + 4 Orthophosphate + 4 ADP (R05225, EC 6.3.5.10). Catalysed by adenosylcobyric acid synthase: Dde_1030.
(3) Adenosyl cobyrinate hexaamide => Adenosyl cobinamide. ATP + Adenosyl cobyrinate hexaamide + (R)-1-Aminopropan-2-ol <=> ADP + Orthophosphate + Adenosyl cobinamide (R07302, EC 6.3.1.10). Catalysed by adenosylcobinamide-phosphate synthase: Dde_1529.
(4) Adenosyl cobinamide => Adenosyl cobinamide phosphate. Adenosyl cobinamide + ATP <=> Adenosyl cobinamide phosphate + ADP (R05221, EC 2.7.1.156). Catalysed by adenosylcobinamide kinase / adenosylcobinamide-phosphate guanylyltransferase: Dde_3495. Alternatively: Adenosyl cobinamide + GTP <=> Adenosyl cobinamide phosphate + GDP (R06558, EC 2.7.1.156). Catalysed by adenosylcobinamide kinase / adenosylcobinamide-phosphate guanylyltransferase: Dde_3495.
- Alternative to steps 3-4: Adenosyl cobyrinate hexaamide => Adenosyl cobinamide phosphate. Adenosyl cobyrinate hexaamide + D-1-Aminopropan-2-ol O-phosphate + ATP <=> Adenosyl cobinamide phosphate + ADP + Orthophosphate (R06529, EC 6.3.1.10). Catalysed by adenosylcobinamide-phosphate synthase: Dde_1529.
(5) Adenosyl cobinamide phosphate => Adenosine-GDP-cobinamide. Adenosyl cobinamide phosphate + GTP <=> Adenosine-GDP-cobinamide + Diphosphate (R05222, EC 2.7.7.62). Catalysed by adenosylcobinamide kinase / adenosylcobinamide-phosphate guanylyltransferase: Dde_3495.
(6) New starting compound: Dimethylbenzimidazole => N1-(5-Phospho-alpha-D-ribosyl)-5,6-dimethylbenzimidazole. Nicotinate D-ribonucleotide + Dimethylbenzimidazole <=> Nicotinate + N1-(5-Phospho-alpha-D-ribosyl)-5,6-dimethylbenzimidazole + H+ (R04148, EC 2.4.2.21). Catalysed by nicotinate-nucleotide--dimethylbenzimidazole phosphoribosyltransferase: Dde_3777.
(7) N1-(5-Phospho-alpha-D-ribosyl)-5,6-dimethylbenzimidazole => alpha-Ribazole. Reaction R04594. No gene is listed for this step.
(8) Adenosine-GDP-cobinamide + alpha-Ribazole => Cobamide coenzyme. Cobamide coenzyme + GMP <=> Adenosine-GDP-cobinamide + alpha-Ribazole (R05223, EC 2.7.8.26). Catalysed by adenosylcobinamide-GDP ribazoletransferase: Dde_2704.

Cobalamin biosynthesis, aerobic, uroporphyrinogen III => precorrin 2 => cobyrinate a,c-diamide (module M00925, partly present)
(1) Uroporphyrinogen III => Precorrin 2. Reaction R03194 (Dde_2837), as in step 1 of module M00924.
(2) Precorrin 2 => Precorrin 3A. S-Adenosyl-L-methionine + Precorrin 2 <=> S-Adenosyl-L-homocysteine + Precorrin 3A + H+ (R03948, EC 2.1.1.130). Catalysed by precorrin-2/cobalt-factor-2 C20-methyltransferase: Dde_3107.
(3) Precorrin 3A => Precorrin 3B. Reaction R05217. No gene is listed for this step.
(4) Precorrin 3B => Precorrin 4. S-Adenosyl-L-methionine + Precorrin 3B <=> S-Adenosyl-L-homocysteine + Precorrin 4 (R05180, EC 2.1.1.131). Catalysed by cobalt-precorrin 5A hydrolase / cobalt-factor III methyltransferase / precorrin-3B C17-methyltransferase: Dde_3181.
(5) Precorrin 4 => Precorrin 5. S-Adenosyl-L-methionine + Precorrin 4 <=> S-Adenosyl-L-homocysteine + Precorrin 5 (R05181, EC 2.1.1.133). Catalysed by precorrin-4/cobalt-precorrin-4 C11-methyltransferase: Dde_0801.
(6) Precorrin 5 => Precorrin 6X. Reaction R05219. No gene is listed for this step.
(7) Precorrin 6X => Precorrin 6Y. Reaction R05150. No gene is listed for this step.
(8) Precorrin 6Y => Precorrin 8X. 2 S-Adenosyl-L-methionine + Precorrin 6Y <=> 2 S-Adenosyl-L-homocysteine + Precorrin 8X + CO2 (R05149, EC 2.1.1.132). Catalysed by precorrin-6B C5,15-methyltransferase / cobalt-precorrin-6B C5,C15-methyltransferase: Dde_0803.
(9) Precorrin 8X <=> Hydrogenobyrinate (R05177, EC 5.4.99.61). Catalysed by precorrin-8X/cobalt-precorrin-8 methylmutase: Dde_0342.
(10) Hydrogenobyrinate => Hydrogenobyrinate a,c diamide. Hydrogenobyrinate + 2 L-Glutamine + 2 ATP + 2 H2O <=> Hydrogenobyrinate a,c diamide + 2 Orthophosphate + 2 L-Glutamate + 2 ADP (R05224, EC 6.3.5.9). Catalysed by cobyrinic acid a,c-diamide synthase: Dde_0343, Dde_0529.
(11) Hydrogenobyrinate a,c diamide => Cob(II)yrinate a,c diamide. Hydrogenobyrinate a,c diamide + Cobalt ion + ATP + H2O <=> Cob(II)yrinate a,c diamide + Orthophosphate + ADP + H+ (R05227, EC 6.6.1.2). Catalysed by cobaltochelatase CobS: Dde_2922, Dde_3433.

Siroheme biosynthesis, glutamyl-tRNA => siroheme (module M00846, partly present)
(1) L-Glutamyl-tRNA(Glu) => (S)-4-Amino-5-oxopentanoate. L-Glutamyl-tRNA(Glu) + NADPH + H+ <=> (S)-4-Amino-5-oxopentanoate + tRNA(Glu) + NADP+ (R04109, EC 1.2.1.70). Catalysed by glutamyl-tRNA reductase: Dde_2025.
(2) (S)-4-Amino-5-oxopentanoate => 5-Aminolevulinate. 5-Aminolevulinate <=> (S)-4-Amino-5-oxopentanoate (R02272, EC 5.4.3.8). Catalysed by glutamate-1-semialdehyde 2,1-aminomutase: Dde_3180.
(3) 5-Aminolevulinate => Porphobilinogen. 2 5-Aminolevulinate <=> Porphobilinogen + 2 H2O (R00036, EC 4.2.1.24). Catalysed by porphobilinogen synthase: Dde_2576.
(4) Porphobilinogen => Hydroxymethylbilane. 4 Porphobilinogen + H2O <=> Hydroxymethylbilane + 4 Ammonia (R00084, EC 2.5.1.61). Catalysed by hydroxymethylbilane synthase: Dde_2621.
(5) Hydroxymethylbilane => Uroporphyrinogen III. Hydroxymethylbilane <=> Uroporphyrinogen III + H2O (R03165, EC 4.2.1.75). Catalysed by uroporphyrinogen III methyltransferase / synthase: Dde_2837.
(6) Uroporphyrinogen III => Precorrin 2. Reaction R03194 (Dde_2837), as in step 1 of module M00924.
(7) Precorrin 2 => Sirohydrochlorin. Reaction R03947 (Dde_2023), as in step 2 of module M00924.
(8) Sirohydrochlorin => Siroheme. Reaction R02864. No gene is listed for this step.

Further reactions
- L-Glutamate => L-Glutamyl-tRNA(Glu). tRNA(Glu) + L-Glutamate + ATP <=> L-Glutamyl-tRNA(Glu) + Diphosphate + AMP (R05578, EC 6.1.1.17). Catalysed by glutamyl-tRNA synthetase: Dde_2004, Dde_2648.
- Cob(I)yrinate a,c diamide => Adenosyl cobyrinate a,c diamide. Cob(I)yrinate a,c diamide + ATP <=> Adenosyl cobyrinate a,c diamide + Triphosphate (R05220, EC 2.5.1.17). Catalysed by cob(I)alamin adenosyltransferase: Dde_1669.
- Fe2+ => Fe3+. Oxygen + 4 Fe2+ + 4 H+ <=> 4 Fe3+ + 2 H2O (R00078, EC 1.16.3.1). Catalysed by bacterioferritin: Dde_0133.
- Heme => Heme O. Heme + H2O + trans,trans-Farnesyl diphosphate <=> Heme O + Diphosphate (R07411, EC 2.5.1.141). Catalysed by heme o synthase: Dde_1827.
- Cob(I)alamin => Cobamide coenzyme. ATP + Cob(I)alamin <=> Triphosphate + Cobamide coenzyme (R01492, EC 2.5.1.17). Catalysed by cob(I)alamin adenosyltransferase: Dde_1669.
- L-Threonine O-3-phosphate => D-1-Aminopropan-2-ol O-phosphate. L-Threonine O-3-phosphate <=> D-1-Aminopropan-2-ol O-phosphate + CO2 (R06530, EC 4.1.1.81). Catalysed by threonine-phosphate decarboxylase: Dde_1401.
- Cobinamide => Adenosyl cobinamide. ATP + Cobinamide <=> Triphosphate + Adenosyl cobinamide (R07268, EC 2.5.1.17). Catalysed by cob(I)alamin adenosyltransferase: Dde_1669.

Modules complete in this genome
- Heme biosynthesis, archaea, siroheme => heme (M00847)
